# N4BP2
Organism: Homo sapiens

Predicted complexes listed under this subunit:
- FBXO31, N4BP2, TSLIG3A, PINX1 [hu.MAP2]
- TOMM34, N4BP2, ITPKC, MTBP, UHRF2, NPAS1 [hu.MAP3]
- TSLIG3C, N4BP2, ITPKC, MTBP, UHRF2, NPAS1 [hu.MAP3]
- TOMM34, TSLIG3C, N4BP2, ITPKC, UHRF2, NPAS1 [hu.MAP3]